MapMan bin: RNA processing > pre-RNA splicing > U2-type-intron-specific major spliceosome > U2 small nuclear ribonucleoprotein particle (snRNP) > pre-mRNA splicing factor (SPF31)
Species: Beta vulgaris subsp. vulgaris
Database: MapMan bin assignment (MapMan store resource 534)
Identifier: 16.1.1.2.6
Parent bin: RNA processing > pre-RNA splicing > U2-type-intron-specific major spliceosome > U2 small nuclear ribonucleoprotein particle (snRNP)

Genes assigned to this bin (1):
- bv7_171200_oajg
